Transport, Inner Membrane in Turneriella parva DSM 21527
Subsystem of EMBL GEMs Turneriella parva DSM 21527, a genome-scale metabolic model of Turneriella parva DSM 21527. It holds 78 reactions and 16 genes.
The model file names no subsystems; reactions are grouped by the subsystem or pathway that their identifiers have in BiGG, VMH, KEGG or MetaCyc, so a group may be only a fragment of its pathway.

reaction | equation | compartment | EC | gene rule | PMID
12DGR140tipp: 1,2 diacylglycerol transport via flipping (periplasm to cytoplasm, n-C14:0) | 1,2-Diacyl-sn-glycerol (ditetradecanoyl, n-C14:0) [periplasm] -> 1,2-Diacyl-sn-glycerol (ditetradecanoyl, n-C14:0) [cytosol] | several | - | - | -
12DGR161tipp: 1,2 diacylglycerol transport via flipping (periplasm to cytoplasm, n-C16:1) | 1,2-Diacyl-sn-glycerol (dihexadec-9-enoyl, n-C16:1) [periplasm] -> 1,2-Diacyl-sn-glycerol (dihexadec-9-enoyl, n-C16:1) [cytosol] | several | - | - | -
2AGPE180tipp: 2-Acyl-sn-glycero-3-phosphoethanolamine (n-C18:0) transporter via facilitated diffusion (periplasm) | 2-Acyl-sn-glycero-3-phosphoethanolamine (n-C18:0) [periplasm] -> 2-Acyl-sn-glycero-3-phosphoethanolamine (n-C18:0) [cytosol] | several | - | - | -
3OXOADPt_pp: 3OXOADPt LPAREN pp RPAREN | H+ [periplasm] + 3-Oxoadipate [periplasm] <-> H+ [cytosol] + 3-Oxoadipate [cytosol] | several | - | WP_014803853.1 | -
4HBALDt2pp: 4-hydroxybenzoaldehyde transport in via proton symport  (periplasm) | H+ [periplasm] + 4-Hydroxybenzaldehyde [periplasm] -> H+ [cytosol] + 4-Hydroxybenzaldehyde [cytosol] | several | - | - | -
ACt4pp: Na+/Acetate symport (periplasm) | Acetate [periplasm] + Sodium [periplasm] <-> Acetate [cytosol] + Sodium [cytosol] | several | - | WP_014801839.1 | -
AKGt2rpp: 2-oxoglutarate reversible transport via symport (periplasm) | 2-Oxoglutarate [periplasm] + H+ [periplasm] <-> 2-Oxoglutarate [cytosol] + H+ [cytosol] | several | - | WP_014803853.1 | -
ALAALAabcpp: D-alanyl-D-alanine (DalaDala) transport via ABC system (periplasm) | ATP [cytosol] + H2O [cytosol] + D-Alanyl-D-alanine [periplasm] -> ADP [cytosol] + D-Alanyl-D-alanine [cytosol] + H+ [cytosol] + Phosphate [cytosol] | several | - | - | -
ASO3t4pp: Arsenite transporter via sodium antiport (periplasm) | Arsenite [cytosol] + Sodium [periplasm] -> Sodium [cytosol] + Arsenite [periplasm] | several | - | WP_014801995.1 | -
BUTSO3abcpp: Butanesulfonate transport via ABC system (periplasm) | ATP [cytosol] + H2O [cytosol] + Butanesulfonate [periplasm] -> ADP [cytosol] + Butanesulfonate [cytosol] + H+ [cytosol] + Phosphate [cytosol] | several | - | - | -
BZALt2pp: Benzaldehyde transport in via proton symport (periplasm) | H+ [periplasm] + Benzaldehyde [periplasm] -> H+ [cytosol] + Benzaldehyde [cytosol] | several | - | - | -
CGLYabcpp: L-Cysteinylglycine (Cys-Gly) transport via ABC system (periplasm) | ATP [cytosol] + H2O [cytosol] + Cys-Gly [periplasm] -> ADP [cytosol] + Cys-Gly [cytosol] + H+ [cytosol] + Phosphate [cytosol] | several | - | - | -
CO2tpp: CO2 transporter via diffusion (periplasm) | CO2 [periplasm] <-> CO2 [cytosol] | several | - | none (spontaneous) | -
CRNt2rpp: L-carnitine outward transport (H+ antiport) | L-Carnitine [periplasm] + H+ [periplasm] <-> L-Carnitine [cytosol] + H+ [cytosol] | several | - | WP_014803853.1 | -
CRO4abcpp: Chromate transport via ABC system (periplasm) | ATP [cytosol] + H2O [cytosol] + Chromate [periplasm] -> ADP [cytosol] + H+ [cytosol] + Phosphate [cytosol] + Chromate [cytosol] | several | - | WP_014804841.1 and WP_014804842.1 and WP_014804843.1 and WP_014804844.1 | -
DALAt2pp: D-alanine transport in via proton symport (periplasm) | D-Alanine [periplasm] + H+ [periplasm] -> D-Alanine [cytosol] + H+ [cytosol] | several | - | - | -
ETOHtrpp: Ethanol reversible transport via diffusion (periplasm) | Ethanol [periplasm] <-> Ethanol [cytosol] | several | - | none (spontaneous) | -
G3PEabcpp: Sn-glycerol-3-phosphoethanolamine transport via ABC system (periplasm) | ATP [cytosol] + H2O [cytosol] + Sn-Glycero-3-phosphoethanolamine [periplasm] -> ADP [cytosol] + Sn-Glycero-3-phosphoethanolamine [cytosol] + H+ [cytosol] + Phosphate [cytosol] | several | - | - | -
G3PGabcpp: Sn-glycerol-3-phosphoglycerol transport via ABC system (periplasm) | ATP [cytosol] + H2O [cytosol] + Glycerophosphoglycerol [periplasm] -> ADP [cytosol] + Glycerophosphoglycerol [cytosol] + H+ [cytosol] + Phosphate [cytosol] | several | - | - | -
GLCNt2rpp: D-gluconate transport via proton symport, reversible (periplasm) | D-Gluconate [periplasm] + H+ [periplasm] <-> D-Gluconate [cytosol] + H+ [cytosol] | several | - | - | -
GLUt2rpp: L-glutamate transport via proton symport, reversible (periplasm) | L-Glutamate [periplasm] + H+ [periplasm] <-> L-Glutamate [cytosol] + H+ [cytosol] | several | - | - | -
GLYC3Pt6pp: Glycerol-3-phosphate : phosphate antiporter (periplasm) | Phosphate [cytosol] + Glycerol 3-phosphate [periplasm] -> Glycerol 3-phosphate [cytosol] + Phosphate [periplasm] | several | - | - | -
GLYCLTt4pp: Glycolate transport via sodium symport (periplasm) | Glycolate [periplasm] + Sodium [periplasm] -> Glycolate [cytosol] + Sodium [cytosol] | several | - | WP_014801839.1 | -
GLYCtpp: Glycerol transport via channel (periplasm) | Glycerol [cytosol] <-> Glycerol [periplasm] | several | - | none (spontaneous) | -
GTHRDabc2pp: Glutathione export via ABC system (cytoplasm to periplasm) | ATP [cytosol] + Reduced glutathione [cytosol] + H2O [cytosol] -> ADP [cytosol] + H+ [cytosol] + Phosphate [cytosol] + Reduced glutathione [periplasm] | several | - | - | -
H2Otpp: H2O transport via diffusion (periplasm) | H2O [periplasm] <-> H2O [cytosol] | several | - | WP_014802686.1 (can also be spontaneous) | -
H2tpp: Hydrogen transport diffusion (periplasm) | H2 [periplasm] <-> H2 [cytosol] | several | - | none (spontaneous) | -
HEXt2rpp: Hexanoate transport via proton symport, reversible (periplasm) | H+ [periplasm] + Hexanoate (n-C6:0) [periplasm] <-> H+ [cytosol] + Hexanoate (n-C6:0) [cytosol] | several | - | - | -
ILEt2rpp: L-isoleucine reversible transport via proton symport (periplasm) | H+ [periplasm] + L-Isoleucine [periplasm] <-> H+ [cytosol] + L-Isoleucine [cytosol] | several | - | - | -
INOSTt4pp: Na+/myo-inositol symporter (periplasm) | Myo-Inositol [periplasm] + Sodium [periplasm] -> Myo-Inositol [cytosol] + Sodium [cytosol] | several | - | WP_014802861.1 | -
K2L4Aabcpp: KDO(2)-lipid IV A transport via ABC system (periplasm) | ATP [cytosol] + H2O [cytosol] + KDO(2)-lipid IV(A) [cytosol] -> ADP [cytosol] + H+ [cytosol] + Phosphate [cytosol] + KDO(2)-lipid IV(A) [periplasm] | several | - | WP_014805060.1 or WP_083847725.1 | -
MEOHtrpp: Methanol reversible transport via diffusion (periplasm) | Methanol [periplasm] <-> Methanol [cytosol] | several | - | none (spontaneous) | -
NH4t4pp: Ammonium transport out via K+ antiport (periplasm) | Potassium [cytosol] + Ammonium [periplasm] -> Ammonium [cytosol] + Potassium [periplasm] | several | - | WP_014805013.1 | -
OXFOt4pp: Oxalate:Formate antiporter (periplasm) | Formate [cytosol] + Oxalate [periplasm] <-> Oxalate [cytosol] + Formate [periplasm] | several | - | - | -
PA120abcpp: Phosphatidate transport via ABC system (n-C12:0, periplasm) | ATP [cytosol] + H2O [cytosol] + 1,2-didodecanoyl-sn-glycerol 3-phosphate [cytosol] -> ADP [cytosol] + H+ [cytosol] + Phosphate [cytosol] + 1,2-didodecanoyl-sn-glycerol 3-phosphate [periplasm] | several | - | WP_014805060.1 or WP_083847725.1 | -
PA140abcpp: Phosphatidate transport via ABC system (n-C14:0, periplasm) | ATP [cytosol] + H2O [cytosol] + 1,2-ditetradecanoyl-sn-glycerol 3-phosphate [cytosol] -> ADP [cytosol] + H+ [cytosol] + Phosphate [cytosol] + 1,2-ditetradecanoyl-sn-glycerol 3-phosphate [periplasm] | several | - | WP_014805060.1 or WP_083847725.1 | -
PA141abcpp: Phosphatidate transport via ABC system (n-C14:1, periplasm) | ATP [cytosol] + H2O [cytosol] + 1,2-ditetradec-7-enoyl-sn-glycerol 3-phosphate [cytosol] -> ADP [cytosol] + H+ [cytosol] + Phosphate [cytosol] + 1,2-ditetradec-7-enoyl-sn-glycerol 3-phosphate [periplasm] | several | - | WP_014805060.1 or WP_083847725.1 | -
PA160abcpp: Phosphatidate transport via ABC system (n-C16:0, periplasm) | ATP [cytosol] + H2O [cytosol] + 1,2-dihexadecanoyl-sn-glycerol 3-phosphate [cytosol] -> ADP [cytosol] + H+ [cytosol] + Phosphate [cytosol] + 1,2-dihexadecanoyl-sn-glycerol 3-phosphate [periplasm] | several | - | WP_014805060.1 or WP_083847725.1 | -
PA161abcpp: Phosphatidate transport via ABC system (n-C16:1, periplasm) | ATP [cytosol] + H2O [cytosol] + 1,2-dihexadec-9-enoyl-sn-glycerol 3-phosphate [cytosol] -> ADP [cytosol] + H+ [cytosol] + Phosphate [cytosol] + 1,2-dihexadec-9-enoyl-sn-glycerol 3-phosphate [periplasm] | several | - | WP_014805060.1 or WP_083847725.1 | -
PA180abcpp: Phosphatidate transport via ABC system (n-C18:0, periplasm) | ATP [cytosol] + H2O [cytosol] + 1,2-dioctadecanoyl-sn-glycerol 3-phosphate [cytosol] -> ADP [cytosol] + H+ [cytosol] + Phosphate [cytosol] + 1,2-dioctadecanoyl-sn-glycerol 3-phosphate [periplasm] | several | - | WP_014805060.1 or WP_083847725.1 | -
PA181abcpp: Phosphatidate transport via ABC system (n-C18:1, periplasm) | ATP [cytosol] + H2O [cytosol] + 1,2-dioctadec-11-enoyl-sn-glycerol 3-phosphate [cytosol] -> ADP [cytosol] + H+ [cytosol] + Phosphate [cytosol] + 1,2-dioctadec-11-enoyl-sn-glycerol 3-phosphate [periplasm] | several | - | WP_014805060.1 or WP_083847725.1 | -
PE120abcpp: Phosphatidylethanolamine transport via ABC system (n-C12:0, periplasm) | ATP [cytosol] + H2O [cytosol] + Phosphatidylethanolamine (didodecanoyl, n-C12:0) [cytosol] -> ADP [cytosol] + H+ [cytosol] + Phosphate [cytosol] + Phosphatidylethanolamine (didodecanoyl, n-C12:0) [periplasm] | several | - | WP_014805060.1 or WP_083847725.1 | -
PE140abcpp: Phosphatidylethanolamine transport via ABC system (n-C14:0, periplasm) | ATP [cytosol] + H2O [cytosol] + Phosphatidylethanolamine (ditetradecanoyl, n-C14:0) [cytosol] -> ADP [cytosol] + H+ [cytosol] + Phosphate [cytosol] + Phosphatidylethanolamine (ditetradecanoyl, n-C14:0) [periplasm] | several | - | WP_014805060.1 or WP_083847725.1 | -
PE141abcpp: Phosphatidylethanolamine transport via ABC system (n-C14:1, periplasm) | ATP [cytosol] + H2O [cytosol] + Phosphatidylethanolamine (ditetradec-7-enoyl, n-C14:1) [cytosol] -> ADP [cytosol] + H+ [cytosol] + Phosphate [cytosol] + Phosphatidylethanolamine (ditetradec-7-enoyl, n-C14:1) [periplasm] | several | - | WP_014805060.1 or WP_083847725.1 | -
PE160abcpp: Phosphatidylethanolamine transport via ABC system (n-C16:0, periplasm) | ATP [cytosol] + H2O [cytosol] + Phosphatidylethanolamine (dihexadecanoyl, n-C16:0) [cytosol] -> ADP [cytosol] + H+ [cytosol] + Phosphate [cytosol] + Phosphatidylethanolamine (dihexadecanoyl, n-C16:0) [periplasm] | several | - | WP_014805060.1 or WP_083847725.1 | -
PE161abcpp: Phosphatidylethanolamine transport via ABC system (n-C16:1, periplasm) | ATP [cytosol] + H2O [cytosol] + Phosphatidylethanolamine (dihexadec-9enoyl, n-C16:1) [cytosol] -> ADP [cytosol] + H+ [cytosol] + Phosphate [cytosol] + Phosphatidylethanolamine (dihexadec-9enoyl, n-C16:1) [periplasm] | several | - | WP_014805060.1 or WP_083847725.1 | -
PE180abcpp: Phosphatidylethanolamine transport via ABC system (n-C18:0, periplasm) | ATP [cytosol] + H2O [cytosol] + Phosphatidylethanolamine (dioctadecanoyl, n-C18:0) [cytosol] -> ADP [cytosol] + H+ [cytosol] + Phosphate [cytosol] + Phosphatidylethanolamine (dioctadecanoyl, n-C18:0) [periplasm] | several | - | WP_014805060.1 or WP_083847725.1 | -
PE181abcpp: Phosphatidylethanolamine transport via ABC system (n-C18:1, periplasm) | ATP [cytosol] + H2O [cytosol] + Phosphatidylethanolamine (dioctadec-11-enoyl, n-C18:1) [cytosol] -> ADP [cytosol] + H+ [cytosol] + Phosphate [cytosol] + Phosphatidylethanolamine (dioctadec-11-enoyl, n-C18:1) [periplasm] | several | - | WP_014805060.1 or WP_083847725.1 | -
PG120abcpp: Phosphatidylglycerol transport via ABC system (n-C12:0, periplasm) | ATP [cytosol] + H2O [cytosol] + Phosphatidylglycerol (didodecanoyl, n-C12:0) [cytosol] -> ADP [cytosol] + H+ [cytosol] + Phosphate [cytosol] + Phosphatidylglycerol (didodecanoyl, n-C12:0) [periplasm] | several | - | WP_014805060.1 or WP_083847725.1 | -
PG140abcpp: Phosphatidylglycerol transport via ABC system (n-C14:0, periplasm) | ATP [cytosol] + H2O [cytosol] + Phosphatidylglycerol (ditetradecanoyl, n-C14:0) [cytosol] -> ADP [cytosol] + H+ [cytosol] + Phosphate [cytosol] + Phosphatidylglycerol (ditetradecanoyl, n-C14:0) [periplasm] | several | - | WP_014805060.1 or WP_083847725.1 | -
PG141abcpp: Phosphatidylglycerol transport via ABC system (n-C14:1, periplasm) | ATP [cytosol] + H2O [cytosol] + Phosphatidylglycerol (ditetradec-7-enoyl, n-C14:1) [cytosol] -> ADP [cytosol] + H+ [cytosol] + Phosphate [cytosol] + Phosphatidylglycerol (ditetradec-7-enoyl, n-C14:1) [periplasm] | several | - | WP_014805060.1 or WP_083847725.1 | -
PG160abcpp: Phosphatidylglycerol transport via ABC system (n-C16:0, periplasm) | ATP [cytosol] + H2O [cytosol] + Phosphatidylglycerol (dihexadecanoyl, n-C16:0) [cytosol] -> ADP [cytosol] + H+ [cytosol] + Phosphate [cytosol] + Phosphatidylglycerol (dihexadecanoyl, n-C16:0) [periplasm] | several | - | WP_014805060.1 or WP_083847725.1 | -
PG161abcpp: Phosphatidylglycerol transport via ABC system (n-C16:1, periplasm) | ATP [cytosol] + H2O [cytosol] + Phosphatidylglycerol (dihexadec-9-enoyl, n-C16:1) [cytosol] -> ADP [cytosol] + H+ [cytosol] + Phosphate [cytosol] + Phosphatidylglycerol (dihexadec-9-enoyl, n-C16:1) [periplasm] | several | - | WP_014805060.1 or WP_083847725.1 | -
PG180abcpp: Phosphatidylglycerol transport via ABC system (n-C18:0, periplasm) | ATP [cytosol] + H2O [cytosol] + Phosphatidylglycerol (dioctadecanoyl, n-C18:0) [cytosol] -> ADP [cytosol] + H+ [cytosol] + Phosphate [cytosol] + Phosphatidylglycerol (dioctadecanoyl, n-C18:0) [periplasm] | several | - | WP_014805060.1 or WP_083847725.1 | -
PG181abcpp: Phosphatidylglycerol transport via ABC system (n-C18:1, periplasm) | ATP [cytosol] + H2O [cytosol] + Phosphatidylglycerol (dioctadec-11-enoyl, n-C18:1) [cytosol] -> ADP [cytosol] + H+ [cytosol] + Phosphate [cytosol] + Phosphatidylglycerol (dioctadec-11-enoyl, n-C18:1) [periplasm] | several | - | WP_014805060.1 or WP_083847725.1 | -
PGP120abcpp: Phosphatidylglycerophosphate transport via ABC system (n-C12:0, periplasm) | ATP [cytosol] + H2O [cytosol] + Phosphatidylglycerophosphate (didodecanoyl, n-C12:0) [cytosol] -> ADP [cytosol] + H+ [cytosol] + Phosphate [cytosol] + Phosphatidylglycerophosphate (didodecanoyl, n-C12:0) [periplasm] | several | - | WP_014805060.1 or WP_083847725.1 | -
PGP140abcpp: Phosphatidylglycerophosphate transport via ABC system (n-C14:0, periplasm) | ATP [cytosol] + H2O [cytosol] + Phosphatidylglycerophosphate (ditetradecanoyl, n-C14:0) [cytosol] -> ADP [cytosol] + H+ [cytosol] + Phosphate [cytosol] + Phosphatidylglycerophosphate (ditetradecanoyl, n-C14:0) [periplasm] | several | - | WP_014805060.1 or WP_083847725.1 | -
PGP141abcpp: Phosphatidylglycerophosphate transport via ABC system (n-C14:1, periplasm) | ATP [cytosol] + H2O [cytosol] + Phosphatidylglycerophosphate (ditetradec-7-enoyl, n-C14:1) [cytosol] -> ADP [cytosol] + H+ [cytosol] + Phosphate [cytosol] + Phosphatidylglycerophosphate (ditetradec-7-enoyl, n-C14:1) [periplasm] | several | - | WP_014805060.1 or WP_083847725.1 | -
PGP160abcpp: Phosphatidylglycerophosphate transport via ABC system (n-C16:0, periplasm) | ATP [cytosol] + H2O [cytosol] + Phosphatidylglycerophosphate (dihexadecanoyl, n-C16:0) [cytosol] -> ADP [cytosol] + H+ [cytosol] + Phosphate [cytosol] + Phosphatidylglycerophosphate (dihexadecanoyl, n-C16:0) [periplasm] | several | - | WP_014805060.1 or WP_083847725.1 | -
PGP161abcpp: Phosphatidylglycerophosphate transport via ABC system (n-C16:1, periplasm) | ATP [cytosol] + H2O [cytosol] + Phosphatidylglycerophosphate (dihexadec-9-enoyl, n-C16:1) [cytosol] -> ADP [cytosol] + H+ [cytosol] + Phosphate [cytosol] + Phosphatidylglycerophosphate (dihexadec-9-enoyl, n-C16:1) [periplasm] | several | - | WP_014805060.1 or WP_083847725.1 | -
PGP180abcpp: Phosphatidylglycerophosphate transport via ABC system (n-C18:0, periplasm) | ATP [cytosol] + H2O [cytosol] + Phosphatidylglycerophosphate (dioctadecanoyl, n-C18:0) [cytosol] -> ADP [cytosol] + H+ [cytosol] + Phosphate [cytosol] + Phosphatidylglycerophosphate (dioctadecanoyl, n-C18:0) [periplasm] | several | - | WP_014805060.1 or WP_083847725.1 | -
PGP181abcpp: Phosphatidylglycerophosphate transport via ABC system (n-C18:1, periplasm) | ATP [cytosol] + H2O [cytosol] + Phosphatidylglycerophosphate (dioctadec-11-enoyl, n-C18:1) [cytosol] -> ADP [cytosol] + H+ [cytosol] + Phosphate [cytosol] + Phosphatidylglycerophosphate (dioctadec-11-enoyl, n-C18:1) [periplasm] | several | - | WP_014805060.1 or WP_083847725.1 | -
PPAt4pp: Na+/Propionate symporter (periplasm) | Sodium [periplasm] + Propionate (n-C3:0) [periplasm] -> Sodium [cytosol] + Propionate (n-C3:0) [cytosol] | several | - | WP_014801839.1 | -
PPOHt2pp: Propanol transport in via proton symport (periplasm) | H+ [periplasm] + 1-Propanol [periplasm] -> H+ [cytosol] + 1-Propanol [cytosol] | several | - | - | -
PROt2rpp: L-proline reversible transport via proton symport (periplasm) | H+ [periplasm] + L-Proline [periplasm] <-> H+ [cytosol] + L-Proline [cytosol] | several | - | WP_014803853.1 | -
PROt4pp: Na+/Proline-L symporter (periplasm) | Sodium [periplasm] + L-Proline [periplasm] -> Sodium [cytosol] + L-Proline [cytosol] | several | - | WP_014801839.1 | -
SKMt2pp: Shikimate transport in via proton symport (periplasm) | H+ [periplasm] + Shikimate [periplasm] -> H+ [cytosol] + Shikimate [cytosol] | several | - | WP_014803853.1 | -
SO3abcpp: Sulfite transport via ABC system (periplasm) | ATP [cytosol] + H2O [cytosol] + Sulfite [periplasm] -> ADP [cytosol] + H+ [cytosol] + Phosphate [cytosol] + Sulfite [cytosol] | several | - | WP_014804841.1 and WP_014804842.1 and WP_014804843.1 and WP_014804844.1 | -
TARTRDtpp: D Tartrate facilitated transport periplasm | D-tartrate [periplasm] <-> D-tartrate [cytosol] | several | - | - | -
TAURabcpp: Taurine transport via ABC system (periplasm) | ATP [cytosol] + H2O [cytosol] + Taurine [periplasm] -> ADP [cytosol] + H+ [cytosol] + Phosphate [cytosol] + Taurine [cytosol] | several | 3.6.3.36 | - | -
ASO4rt2rpp: Arsenate reversible transport via symport (periplasm) | H+ [periplasm] + Arsenate [periplasm] <-> Arsenate [cytosol] + H+ [cytosol] | several | - | WP_014803666.1 | -
ASO4t4pp: Arsenate transporter via sodium antiport (periplasm) | Arsenate [cytosol] + Sodium [periplasm] -> Sodium [cytosol] + Arsenate [periplasm] | several | - | WP_014801995.1 | -
CRNDt2rpp: D-carnitine outward transport (H+ antiport) | D-Carnitine [periplasm] + H+ [periplasm] <-> D-Carnitine [cytosol] + H+ [cytosol] | several | - | WP_014803853.1 | -
CRNt8pp: L-carnitine/D-carnitine antiporter (periplasm) | D-Carnitine [cytosol] + L-Carnitine [periplasm] -> L-Carnitine [cytosol] + D-Carnitine [periplasm] | several | - | - | -
CYSabcpp: L-cysteine uptake via ABC system (periplasm) | ATP [cytosol] + H2O [cytosol] + L-Cysteine [periplasm] -> ADP [cytosol] + L-Cysteine [cytosol] + H+ [cytosol] + Phosphate [cytosol] | several | 3.6.3.21 | - | -
CYStpp: L-cysteine export via facilitated transport | L-Cysteine [cytosol] -> L-Cysteine [periplasm] | several | - | WP_014802404.1 | -
MELIBt2pp: Melibiose transport in via symport (periplasm) | H+ [periplasm] + Melibiose [periplasm] -> H+ [cytosol] + Melibiose [cytosol] | several | - | WP_014801514.1 or WP_014803624.1 | -
MELIBt3ipp: Melibiose transport in via antiport (periplasm) | Melibiose [cytosol] + H+ [periplasm] -> H+ [cytosol] + Melibiose [periplasm] | several | - | - | -

Genes: WP_014803853.1, WP_014801839.1, WP_014801995.1, WP_014803666.1, WP_014804841.1, WP_014804842.1, WP_014804843.1, WP_014804844.1, WP_014802404.1, WP_014802686.1, WP_014802861.1, WP_014805060.1, WP_083847725.1, WP_014801514.1, WP_014803624.1, WP_014805013.1